Glycolysis in Pedobacter africanus

Class: Carbohydrate degradation. Proteins placed by automatic annotation (unreviewed entries).

Sub-pathway: D-glyceraldehyde 3-phosphate and glycerone phosphate from D-glucose
Step 2 of 4: glucose-6-phosphate isomerase (EC 5.3.1.9). Genes: pgi (SAMN04488524_1855, A0A1W2B2U9)
  alpha-D-glucose 6-phosphate = beta-D-fructose 6-phosphate [RHEA:11816]
Step 3 of 4: 6-phosphofructokinase (EC 2.7.1.11). Genes: pfkA (SAMN04488524_0897, A0A1W1ZR13), pfkA (SAMN04488524_2150, A0A1W2B9P4)
  beta-D-fructose 6-phosphate + ATP = beta-D-fructose 1,6-bisphosphate + ADP + H(+) [RHEA:16109]
Step 4 of 4: fructose-bisphosphate aldolase (EC 4.1.2.13). Genes: SAMN04488524_4251 (A0A1W2DYH8)
  beta-D-fructose 1,6-bisphosphate = D-glyceraldehyde 3-phosphate + dihydroxyacetone phosphate [RHEA:14729]

Sub-pathway: D-glyceraldehyde 3-phosphate from glycerone phosphate
Step 1 of 1: triose-phosphate isomerase (EC 5.3.1.1). Genes: tpiA (SAMN04488524_4398, A0A1W2E2L2)
  D-glyceraldehyde 3-phosphate = dihydroxyacetone phosphate [RHEA:18585]

Sub-pathway: pyruvate from D-glyceraldehyde 3-phosphate
Step 2 of 5: phosphoglycerate kinase (EC 2.7.2.3). Genes: pgk (SAMN04488524_0937, A0A1W1ZRW0)
  (2R)-3-phosphoglycerate + ATP = (2R)-3-phospho-glyceroyl phosphate + ADP [RHEA:14801]
Step 3 of 5: phosphoglycerate mutase (2,3-diphosphoglycerate-dependent) (EC 5.4.2.11); phosphoglycerate mutase (2,3-diphosphoglycerate-independent) (EC 5.4.2.12). Genes: gpmI (SAMN04488524_4040, A0A1W2DT57)
  (2R)-2-phosphoglycerate = (2R)-3-phosphoglycerate [RHEA:15901]
Step 4 of 5: phosphopyruvate hydratase (EC 4.2.1.11). Genes: eno (SAMN04488524_1319, A0A1W2ADN8)
  (2R)-2-phosphoglycerate = phosphoenolpyruvate + H2O [RHEA:10164]
Step 5 of 5: pyruvate kinase (EC 2.7.1.40). Genes: SAMN04488524_2011 (A0A1W2B914)
  pyruvate + ATP = phosphoenolpyruvate + ADP + H(+) [RHEA:18157]
